One subsystem of EMBL GEMs Pelistega indica HM 7, a genome-scale metabolic model of Pelistega indica HM 7: 3 reactions and 3 genes.
The model file names no subsystems; reactions are grouped by the subsystem or pathway that their identifiers have in BiGG, VMH, KEGG or MetaCyc, so a group may be only a fragment of its pathway.

- Acetate + ATP + CoA → Acetyl-CoA + AMP + Diphosphate in the cytosol. Acetyl-CoA synthetase (EC 6.2.1.1), encoded by WP_023948875.1.
- Acetate + Succinyl-CoA ⇌ Acetyl-CoA + Succinate in the cytosol. Succinyl-CoA:acetate CoA transferase (EC 2.8.3.18), encoded by WP_023952240.1.
- D-Lactate + NAD+ ⇌ H+ + NADH + Pyruvate in the cytosol. D-lactate dehydrogenase (EC 1.1.1.28), encoded by WP_023953141.1.

Genes: WP_023948875.1, WP_023953141.1, WP_023952240.1

Subsystem: Pyruvate metabolism